CTP biosynthesis via de novo pathway in Borrelia coriaceae ATCC 43381

Class: Pyrimidine metabolism. Proteins placed by automatic annotation (unreviewed entries).

Sub-pathway: UDP from UMP (UMPK route)
Step 1 of 1: UMP kinase (EC 2.7.4.22). Genes: BCO_0057800 (W5SUZ0)
  UMP + ATP = UDP + ADP [RHEA:24400]

Sub-pathway: CTP from UDP
Step 2 of 2: CTP synthase (glutamine hydrolyzing) (EC 6.3.4.2). Genes: BCO_0057400 (W5SUZ5)
  UTP + L-glutamine + ATP + H2O = CTP + L-glutamate + ADP + phosphate + 2 H(+) [RHEA:26426]
